Alternate Carbon Metabolism in Desulfovibrio inopinatus DSM 10711
Subsystem of EMBL GEMs Desulfovibrio inopinatus DSM 10711, a genome-scale metabolic model of Desulfovibrio inopinatus DSM 10711. It holds 65 reactions and 71 genes.
The model file names no subsystems; reactions are grouped by the subsystem or pathway that their identifiers have in BiGG, VMH, KEGG or MetaCyc, so a group may be only a fragment of its pathway.

1. S-Propane-1,2-diol facilitated transport (12PPDt)
   (S)-Propane-1,2-diol [extracellular space] ⇌ (S)-Propane-1,2-diol [cytosol]

2. Lacaldehyde reductase (S-propane-1,2-diol forming) (LCARS), EC 1.1.1.77
   H+ + L-Lactaldehyde + Nicotinamide adenine dinucleotide - reduced ⇌ (S)-Propane-1,2-diol + Nicotinamide adenine dinucleotide  (cytosol)
   Genes: WP_027185383.1

3. Propanediol dehydratase (PPDD), EC 4.2.1.28
   (S)-Propane-1,2-diol → H2O + Propanal  (cytosol)

4. Propanal:ferredoxin oxidoreductase (PPAAFDOR)
   H2O + Propanal + Ferredoxin (oxidized form 4:2) → 3 H+ + Propionate (n-C3:0) + Ferredoxin (reduced form 4:2)  (cytosol)
   Genes: WP_027183050.1

5. Butyraldehyde:ferredoxin oxidoreductase (BUTAFDOR)
   Butanal + H2O + Ferredoxin (oxidized form 4:2) ⇌ Butyrate (n-C4:0) + 3 H+ + Ferredoxin (reduced form 4:2)  (cytosol)
   Genes: WP_027183050.1

6. Pyruvate synthase (POR3b)
   2-Oxobutanoate + Coenzyme A + Ferredoxin (oxidized form 4:2) ⇌ CO2 + H+ + Propanoyl-CoA + Ferredoxin (reduced form 4:2)  (cytosol)
   Genes: WP_027184650.1 and WP_027184651.1 and WP_027184652.1 and WP_027184653.1

7. 4-methyl-2-oxopentaoate dehydrogenase (ferredoxin) (VOR1b)
   4-Methyl-2-oxopentanoate + Coenzyme A + Ferredoxin (oxidized form 4:2) ⇌ CO2 + H+ + Isovaleryl-CoA + Ferredoxin (reduced form 4:2)  (cytosol)
   Genes: WP_027184650.1 and WP_027184651.1 and WP_027184652.1 and WP_027184653.1

8. 3-methyl-2-oxobutanoate dehydrogenase (ferredoxin) (VOR2b)
   3-Methyl-2-oxobutanoate + Coenzyme A + Ferredoxin (oxidized form 4:2) ⇌ CO2 + H+ + Isobutyryl-CoA + Ferredoxin (reduced form 4:2)  (cytosol)
   Genes: WP_027184650.1 and WP_027184651.1 and WP_027184652.1 and WP_027184653.1

9. 3-methyl-2-oxopentanoate dehydrogenase (ferredoxin) (VOR3b)
   (S)-3-Methyl-2-oxopentanoate + Coenzyme A + Ferredoxin (oxidized form 4:2) ⇌ CO2 + H+ + 2-Methylbutanoyl-CoA + Ferredoxin (reduced form 4:2)  (cytosol)
   Genes: WP_027184650.1 and WP_027184651.1 and WP_027184652.1 and WP_027184653.1

10. 3-oxoacid CoA-transferase (Succinyl-CoA: 3-methylbutanoate) (OCOAT2r)
   Succinyl-CoA + 3-Methylbutanoic acid ⇌ Succinate + Isovaleryl-CoA  (cytosol)

11. Phosphate acetyltransferase (PTA2), EC 2.3.1.8
   Phosphate + Propanoyl-CoA → Coenzyme A + Propanoyl phosphate  (cytosol)
   Genes: WP_027184546.1

12. Propionate kinase (PPAKr), EC 2.7.2.15
   ADP + Propanoyl phosphate ⇌ ATP + Propionate (n-C3:0)  (cytosol)
   Genes: WP_027184549.1

13. Acetate-CoA ligase (ADP-forming) (ACCOAL), EC 6.2.1.13
   ATP + Coenzyme A + Propionate (n-C3:0) → ADP + Phosphate + Propanoyl-CoA  (cytosol)
   Genes: WP_027182821.1

14. Arabinose-5-phosphate isomerase (A5PISO), EC 5.3.1.13
   D-Ribulose 5-phosphate ⇌ D-Arabinose 5-phosphate  (cytosol)
   Genes: WP_051261735.1

15. Alpha-amylase (periplasm) (AAMYLpp)
   1,4-alpha-D-glucan → Maltohexaose  (periplasm)

16. Adenosine hydrolase (ADNUC), EC 3.2.2.8
   Adenosine + H2O → Adenine + D-Ribose  (cytosol)
   Genes: WP_027184070.1

17. Ribokinase (RBK), EC 2.7.1.15
   ATP + D-Ribose → ADP + H+ + Alpha-D-Ribose 5-phosphate  (cytosol)
   Genes: WP_027182674.1

18. Alcohol dehydrogenase (methanol) (ALCD1), EC 1.1.1.244
   Methanol + Nicotinamide adenine dinucleotide ⇌ Formaldehyde + H+ + Nicotinamide adenine dinucleotide - reduced  (cytosol)
   Genes: WP_027183608.1

19. Alcohol dehydrogenase (glycerol) (ALCD19), EC 1.1.1.72
   D-Glyceraldehyde + H+ + Nicotinamide adenine dinucleotide - reduced ⇌ Glycerol + Nicotinamide adenine dinucleotide  (cytosol)
   Genes: WP_027183051.1

20. Glycerol dehydrogenase (GLYCDx), EC 1.1.1.6
   Glycerol + Nicotinamide adenine dinucleotide → Dihydroxyacetone + H+ + Nicotinamide adenine dinucleotide - reduced  (cytosol)
   Genes: WP_027183141.1

21. Glycerol kinase (GLYK), EC 2.7.1.30
   ATP + Glycerol → ADP + Glycerol 3-phosphate + H+  (cytosol)
   Genes: WP_027184207.1

22. Glycerol-3-phosphate dehydrogenase (NADP) (G3PD2), EC 1.1.1.94
   Glycerol 3-phosphate + Nicotinamide adenine dinucleotide phosphate ⇌ Dihydroxyacetone phosphate + H+ + Nicotinamide adenine dinucleotide phosphate - reduced  (cytosol)
   Genes: WP_027185509.1

23. Alkaline phosphatase (ALKP), EC 3.1.3.2
   Dihydroxyacetone phosphate + H2O → Dihydroxyacetone + Phosphate  (cytosol)
   Genes: WP_027183031.1

24. Rhamnulose-1-phosphate aldolase (RMPA), EC 4.1.2.19
   L-Rhamnulose 1-phosphate ⇌ Dihydroxyacetone phosphate + L-Lactaldehyde  (cytosol)
   Genes: WP_027185565.1

25. Alcohol dehydrogenase (butanol) (ALCD4), EC 1.1.1, 1.1.1.-
   Nicotinamide adenine dinucleotide + Butanol ⇌ Butanal + H+ + Nicotinamide adenine dinucleotide - reduced  (cytosol)
   Genes: WP_027183051.1 or WP_027183608.1

26. L-fucose isomerase (ARABDI), EC 5.3.1.3
   D Arabinose ⇌ D-Ribulose  (cytosol)
   Genes: WP_034642358.1

27. 3,5-cyclic-nucleotide phosphodiesterase (CDGUNPD)
   H2O + Cyclic diguanosine monophosphate → H+ + 5-Phosphoguanylyl(3->5)guanosine  (cytosol)
   Genes: WP_027183090.1 or WP_027183755.1 or WP_027184496.1 or WP_027186410.1 or WP_034644001.1 or WP_051261040.1 or WP_051261055.1 or WP_051261317.1 or WP_051261695.1 or WP_051261808.1 or WP_051261828.1 or WP_084448444.1 or WP_084448579.1 or WP_084448704.1

28. Cytidine hydrolase (CYTDH), EC 3.2.2.8
   Cytidine + H2O → Cytosine + D-Ribose  (cytosol)
   Genes: WP_027184070.1 or WP_084448641.1

29. Deoxyribokinase (DRBK), EC 2.7.1.15
   ATP + Deoxyribose → 2-Deoxy-D-ribose 5-phosphate + ADP + H+  (cytosol)
   Genes: WP_027182674.1

30. Deoxyribose-phosphate aldolase (DRPA), EC 4.1.2.4
   2-Deoxy-D-ribose 5-phosphate → Acetaldehyde + Glyceraldehyde 3-phosphate  (cytosol)
   Genes: WP_027184041.1

31. Acetaldehyde:ferredoxin oxidoreductase (ACAFDOR)
   Acetaldehyde + H2O + Ferredoxin (oxidized form 4:2) → Acetate + 3 H+ + Ferredoxin (reduced form 4:2)  (cytosol)
   Genes: WP_027183050.1

32. Fructose-1-phosphate kinase (FRUK), EC 2.7.1.56
   ATP + D-Fructose 1-phosphate → ADP + D-Fructose 1,6-bisphosphate + H+  (cytosol)
   Genes: WP_027185555.1 or WP_084448268.1

33. Galactokinase (GALKr), EC 2.7.1.6
   ATP + D-Galactose ⇌ ADP + Alpha-D-Galactose 1-phosphate + H+  (cytosol)

34. UDPglucose--hexose-1-phosphate uridylyltransferase (UGLT), EC 2.7.7.12
   Alpha-D-Galactose 1-phosphate + UDPglucose ⇌ D-Glucose 1-phosphate + UDPgalactose  (cytosol)

35. Phosphoglucomutase (PGMT), EC 5.4.2.5
   D-Glucose 1-phosphate ⇌ D-Glucose 6-phosphate  (cytosol)
   Genes: WP_027184198.1 or WP_027185192.1 or WP_027185444.1

36. UDPglucose 4-epimerase (UDPG4E), EC 5.1.3.2
   UDPglucose ⇌ UDPgalactose  (cytosol)
   Genes: WP_027185712.1 or WP_027186531.1 or WP_027186537.1 or WP_027186551.1 or WP_027186552.1

37. Aldose-1-epimerase (GALM2pp), EC 5.1.3.3
   Beta D-Galactose → D-Galactose  (periplasm)
   Genes: WP_051261283.1

38. Hydroxypyruvate reductase (NADH) (HPYRRx), EC 1.1.1.81
   H+ + Hydroxypyruvate + Nicotinamide adenine dinucleotide - reduced → (R)-Glycerate + Nicotinamide adenine dinucleotide  (cytosol)
   Genes: WP_027182988.1

39. Tartronate semialdehyde reductase (TRSARr), EC 1.1.1.60
   2-Hydroxy-3-oxopropanoate + H+ + Nicotinamide adenine dinucleotide - reduced ⇌ (R)-Glycerate + Nicotinamide adenine dinucleotide  (cytosol)
   Genes: WP_051261074.1

40. Phenylacetate-CoA ligase (PACCOAL), EC 6.2.1.30
   ATP + Coenzyme A + Phenylacetic acid → AMP + Phenylacetyl-CoA + Diphosphate  (cytosol)
   Genes: WP_027184689.1 or WP_027185197.1 or WP_051261194.1 or WP_084448394.1

41. Phosphoglycolate phosphatase (PGLYCP), EC 3.1.3.18
   2-Phosphoglycolate + H2O → Glycolate + Phosphate  (cytosol)
   Genes: WP_027183563.1 or WP_027184069.1 or WP_027184198.1 or WP_027184910.1 or WP_084448495.1

42. Glycolate oxidase (GLYCTO3)
   Glycolate + Menaquinone 8 → Glyoxylate + Menaquinol 8  (cytosol)
   Genes: WP_027184545.1 and WP_027185888.1

43. Phosphomannomutase (PMANM), EC 5.4.2.8
   D-Mannose 1-phosphate ⇌ D-Mannose 6-phosphate  (cytosol)
   Genes: WP_027185975.1

44. Mannose-6-phosphate isomerase (MAN6PI), EC 5.3.1.8
   D-Mannose 6-phosphate ⇌ D-Fructose 6-phosphate  (cytosol)
   Genes: WP_027185487.1

45. L-rhamnose isomerase (RMI), EC 5.3.1.14
   L-Rhamnose ⇌ L-Rhamnulose  (cytosol)
   Genes: WP_027185566.1

46. Rhamnulokinase (RMK), EC 2.7.1.5
   ATP + L-Rhamnulose → ADP + H+ + L-Rhamnulose 1-phosphate  (cytosol)
   Genes: WP_084448672.1

47. Sucrose hydrolyzing enzyme (SUCR), EC 3.2.1.48
   H2O + Sucrose → D-Fructose + D-Glucose  (cytosol)

48. Hexokinase (D-fructose:ATP) (HEX7), EC 2.7.1.4
   ATP + D-Fructose → ADP + D-Fructose 6-phosphate + H+  (cytosol)
   Genes: WP_034641181.1

49. Xylose isomerase (XYLI2), EC 5.3.1.5
   D-Glucose ⇌ D-Fructose  (cytosol)
   Genes: WP_027184995.1

50. Uridine hydrolase (URIH), EC 3.2.2.3
   H2O + Uridine → D-Ribose + Uracil  (cytosol)
   Genes: WP_027184070.1 or WP_084448641.1

51. Xylose isomerase (XYLI1), EC 5.3.1.5
   D-Xylose ⇌ D-Xylulose  (cytosol)
   Genes: WP_027184995.1

52. Xylulokinase (XYLK), EC 2.7.1.17
   ATP + D-Xylulose → ADP + H+ + D-Xylulose 5-phosphate  (cytosol)
   Genes: WP_027183701.1 or WP_027184994.1

53. Amylomaltase (maltotriose) (AMALT1), EC 2.4.1.25
   Maltose + Maltotriose → D-Glucose + Maltotetraose  (cytosol)
   Genes: WP_027185462.1

54. Amylomaltase (maltotetraose) (AMALT2), EC 2.4.1.25
   Maltose + Maltotetraose → D-Glucose + Maltopentaose  (cytosol)
   Genes: WP_027185462.1

55. Amylomaltase (maltopentaose) (AMALT3), EC 2.4.1.25
   Maltose + Maltopentaose → D-Glucose + Maltohexaose  (cytosol)
   Genes: WP_027185462.1

56. Amylomaltase (maltohexaose) (AMALT4), EC 2.4.1.25
   Maltose + Maltohexaose → D-Glucose + Maltoheptaose  (cytosol)
   Genes: WP_027185462.1

57. Maltooligosyltrehalose synthase (maltoheptaose) (MOTS4)
   Maltoheptaose → Maltopentaosyltrehalose  (cytosol)
   Genes: WP_027183274.1

58. Maltooligosyltrehalose trehalohydrolase (maltopentaosyltrehalose) (MOTH4)
   H2O + Maltopentaosyltrehalose → Maltopentaose + Trehalose  (cytosol)
   Genes: WP_034643339.1

59. Maltooligosyltrehalose synthase (maltopentaose) (MOTS2)
   Maltopentaose → Maltotriosyltrehalose  (cytosol)
   Genes: WP_027183274.1

60. Maltooligosyltrehalose trehalohydrolase (maltotriosyltrehalose) (MOTH2)
   H2O + Maltotriosyltrehalose → Maltotriose + Trehalose  (cytosol)
   Genes: WP_034643339.1

61. Maltose trehalose isomerase (MTI), EC 5.4.99.16
   Trehalose ⇌ Maltose  (cytosol)
   Genes: WP_027185764.1

62. Maltooligosyltrehalose synthase (maltohexaose) (MOTS3)
   Maltohexaose → Maltotetraosyltrehalose  (cytosol)
   Genes: WP_027183274.1

63. Maltooligosyltrehalose trehalohydrolase (maltotetraosyltrehalose) (MOTH3)
   H2O + Maltotetraosyltrehalose → Maltotetraose + Trehalose  (cytosol)
   Genes: WP_034643339.1

64. Maltooligosyltrehalose synthase (maltotetraose) (MOTS1)
   Maltotetraose → Maltosyltrehalose  (cytosol)
   Genes: WP_027183274.1

65. Maltooligosyltrehalose trehalohydrolase (maltosyltrehalose) (MOTH1)
   H2O + Maltosyltrehalose → Maltose + Trehalose  (cytosol)
   Genes: WP_034643339.1

Genes: WP_051261735.1, WP_027183050.1, WP_027182821.1, WP_027184070.1, WP_027183608.1, WP_027183051.1, WP_027183031.1, WP_027185462.1, WP_034642358.1, WP_027183090.1, WP_027183755.1, WP_027184496.1, WP_027186410.1, WP_034644001.1, WP_051261040.1, WP_051261055.1, WP_051261317.1, WP_051261695.1, WP_051261808.1, WP_051261828.1, WP_084448444.1, WP_084448579.1, WP_084448704.1, WP_084448641.1, WP_027182674.1, WP_027184041.1, WP_027185555.1, WP_084448268.1, WP_027185509.1, WP_051261283.1, WP_027183141.1, WP_027184545.1, WP_027185888.1, WP_027184207.1, WP_034641181.1, WP_027182988.1, WP_027185383.1, WP_027185487.1, WP_034643339.1, WP_027183274.1, WP_027185764.1, WP_027184689.1, WP_027185197.1, WP_051261194.1, WP_084448394.1, WP_027183563.1, WP_027184069.1, WP_027184198.1, WP_027184910.1, WP_084448495.1, WP_027185192.1, WP_027185444.1, WP_027185975.1, WP_027184650.1, WP_027184651.1, WP_027184652.1, WP_027184653.1, WP_027184549.1, WP_027184546.1, WP_027185566.1, WP_084448672.1, WP_027185565.1, WP_051261074.1, WP_027185712.1, WP_027186531.1, WP_027186537.1, WP_027186551.1, WP_027186552.1, WP_027184995.1, WP_027183701.1, WP_027184994.1